Purine biosynthesis in Proteiniborus MB09-C3

Genome GCF_030263895.1 (Clostridia); 10 of 20 orthologous groups present.

- PurF, Glutamine phosphoribosylpyrophosphate amidotransferase (COG0034; EC 2.4.2.14): QO263_RS17760 (WP_285624373.1, 470 aa)
  5-phospho-beta-D-ribosylamine + L-glutamate + diphosphate = 5-phospho-alpha-D-ribose 1-diphosphate + L-glutamine + H2O
- PurD, Phosphoribosylamine-glycine ligase (COG0151; EC 6.3.4.13): QO263_RS17740 (WP_285624365.1, 427 aa)
  5-phospho-beta-D-ribosylamine + glycine + ATP = N(1)-(5-phospho-beta-D-ribosyl)glycinamide + ADP + phosphate + H(+)
- PurN, Folate-dependent phosphoribosylglycinamide formyltransferase (COG0299; EC 2.1.2.2): QO263_RS17750 (WP_285624369.1, 208 aa)
  N(1)-(5-phospho-beta-D-ribosyl)glycinamide + (6R)-10-formyltetrahydrofolate = N(2)-formyl-N(1)-(5-phospho-beta-D-ribosyl)glycinamide + (6S)-5,6,7,8-tetrahydrofolate + H(+)
- PurL1, Phosphoribosylformylglycinamidine (FGAM) synthase, synthetase domain (COG0046; EC 6.3.5.3): QO263_RS17770 (WP_285624377.1, 1256 aa)
  N(2)-formyl-N(1)-(5-phospho-beta-D-ribosyl)glycinamide + L-glutamine + ATP + H2O = 2-formamido-N(1)-(5-O-phospho-beta-D-ribosyl)acetamidine + L-glutamate + ADP + phosphate + H(+)
- PurL2, Phosphoribosylformylglycinamidine (FGAM) synthase, glutamine amidotransferase domain (COG0047; EC 6.3.5.3): QO263_RS17770 (WP_285624377.1, 1256 aa)
  N(2)-formyl-N(1)-(5-phospho-beta-D-ribosyl)glycinamide + L-glutamine + ATP + H2O = 2-formamido-N(1)-(5-O-phospho-beta-D-ribosyl)acetamidine + L-glutamate + ADP + phosphate + H(+)
- PurM, Phosphoribosylaminoimidazole (AIR) synthetase (COG0150; EC 6.3.3.1): QO263_RS17755 (WP_285624371.1, 347 aa)
  2-formamido-N(1)-(5-O-phospho-beta-D-ribosyl)acetamidine + ATP = 5-amino-1-(5-phospho-beta-D-ribosyl)imidazole + ADP + phosphate + H(+)
- PurE, Phosphoribosylcarboxyaminoimidazole (NCAIR) mutase (COG0041; EC 5.4.99.18): QO263_RS17765 (WP_285624375.1, 163 aa)
  5-carboxyamino-1-(5-phospho-D-ribosyl)imidazole + H(+) = 5-amino-1-(5-phospho-D-ribosyl)imidazole-4-carboxylate
- PurC, Phosphoribosylaminoimidazole-succinocarboxamide (SAICAR) synthase (COG0152; EC 6.3.2.6): QO263_RS17735 (WP_285624362.1, 227 aa)
  5-amino-1-(5-phospho-D-ribosyl)imidazole-4-carboxylate + L-aspartate + ATP = (2S)-2-[5-amino-1-(5-phospho-beta-D-ribosyl)imidazole-4-carboxamido]succinate + ADP + phosphate + 2 H(+)
- PurH, Phosphoribosylaminoimidazolecarboxamide formyltransferase (AICAR transformylase) (COG0138; EC 2.1.2.3): QO263_RS17745 (WP_285624367.1, 510 aa)
  (6R)-10-formyltetrahydrofolate + 5-amino-1-(5-phospho-beta-D-ribosyl)imidazole-4-carboxamide = 5-formamido-1-(5-phospho-D-ribosyl)imidazole-4-carboxamide + (6S)-5,6,7,8-tetrahydrofolate
- GuaB, IMP dehydrogenase/GMP reductase (COG0516; EC 1.1.1.205): QO263_RS17955 (WP_285624459.1, 485 aa)
  IMP + NAD(+) + H2O = XMP + NADH + H(+)
Not found in this genome: PurT (COG0027), PurU (COG0788), PurS (COG1828), PurK (COG0026), PurB (COG0015), PurP (COG1759), PurO (COG3363), PurA (COG0104), GuaA1 (COG0518), GuaA2 (COG0519)
